One subsystem of EMBL GEMs Robiginitalea biformata HTCC2501, a genome-scale metabolic model of Robiginitalea biformata HTCC2501: 6 reactions and 4 genes.
The model file names no subsystems; reactions are grouped by the subsystem or pathway that their identifiers have in BiGG, VMH, KEGG or MetaCyc, so a group may be only a fragment of its pathway.

1. Nicotinate-mononucleotide adenylyltransferase, EC 6.3.5.1
   ATP + Deamino-NAD+ + L-Glutamine + H2O -> AMP + L-Glutamate + H+ + Nicotinamide adenine dinucleotide + Diphosphate  (cytosol)
   Genes: WP_015754479.1 or WP_015755784.1

2. Nicotinamide ribonucleotide phosphohydrolase, EC 3.1.3.5
   H2O + NMN -> Phosphate + N Ribosylnicotinamide C11H15N2O5  (cytosol)
   Genes: WP_015753763.1

3. Purine nucleoside phosphorylase, EC 2.4.2.1
   Phosphate + N Ribosylnicotinamide C11H15N2O5 <-> H+ + Nicotinamide + Alpha-D-Ribose 1-phosphate  (cytosol)
   Genes: WP_015753736.1

4. Nucleotide phosphatase, EC 2.4.2.1
   H+ + Nicotinate + Alpha-D-Ribose 1-phosphate -> Phosphate + Nicotinate D-ribonucleoside  (cytosol)
   Genes: WP_015753736.1

5. Nicotinate D-ribonucleotide synthase (ATP), EC 2.7.1.173
   ATP + Nicotinate D-ribonucleoside -> ADP + H+ + Nicotinate D-ribonucleotide  (cytosol)

6. 5'-nucleotidase, EC 3.1.3.5
   H2O + Nicotinate D-ribonucleotide -> Phosphate + Nicotinate D-ribonucleoside  (cytosol)
   Genes: WP_015753763.1

Subsystem: NAD Metabolism